Dimethylallyl diphosphate biosynthesis in Sphingobium lactosutens DS20

Class: Isoprenoid biosynthesis. Proteins placed by automatic annotation (unreviewed entries).

Sub-pathway: dimethylallyl diphosphate from (2E)-4-hydroxy-3-methylbutenyl diphosphate
Step 1 of 1: 4-hydroxy-3-methylbut-2-enyl diphosphate reductase (EC 1.17.7.4). Genes: ispH (RLDS_07220, T0J3P5)
  dimethylallyl diphosphate + 2 oxidized [2Fe-2S]-[ferredoxin] + H2O = (2E)-4-hydroxy-3-methylbut-2-enyl diphosphate + 2 reduced [2Fe-2S]-[ferredoxin] + 2 H(+) [RHEA:24825]
  isopentenyl diphosphate + 2 oxidized [2Fe-2S]-[ferredoxin] + H2O = (2E)-4-hydroxy-3-methylbut-2-enyl diphosphate + 2 reduced [2Fe-2S]-[ferredoxin] + 2 H(+) [RHEA:24488]
